Organism: Gephyromycinifex aptenodytis NJES-13, genome GCF_012277275.1 (Actinomycetota); 12 of 12 orthologous groups of one pathway present.

- ArgA, N-acetylglutamate synthase (COG1246; EC 2.3.1.1): G9V96_RS12185 (WP_168583267.1, 165 aa)
- ArgJ, Glutamate N-acetyltransferase (ornithine transacetylase) (COG1364; EC 2.3.1.1;EC 2.3.1.35): G9V96_RS14865 (WP_168583737.1, 383 aa)
- ArgB, N-acetylglutamate kinase (COG0548; EC 2.7.2.8): G9V96_RS14870 (WP_168583738.1, 329 aa)
- ArgC, N-acetyl-gamma-glutamylphosphate reductase (COG0002; EC 1.2.1.38): G9V96_RS14855 (WP_168583735.1, 351 aa)
- ArgD, Acetylornithine aminotransferase (COG0160; EC 2.6.1.11): G9V96_RS03710 (WP_168581834.1, 418 aa), G9V96_RS04960 (WP_168582049.1, 465 aa)
- ArgD, Acetylornithine aminotransferase (COG4992; EC 2.6.1.11;EC 2.6.1.17): G9V96_RS12935 (WP_168583397.1, 415 aa), G9V96_RS14875 (WP_168583739.1, 411 aa)
- ArgE, Acetylornithine deacetylase (COG0624; EC 3.5.1.16): G9V96_RS03685 (WP_168581830.1, 397 aa), G9V96_RS04795 (WP_168582020.1, 361 aa), G9V96_RS07925 (WP_168582542.1, 449 aa), G9V96_RS09200 (WP_168582760.1, 519 aa)
- CarA, Carbamoylphosphate synthase small subunit (COG0505; EC 6.3.5.5): G9V96_RS00295 (WP_168581248.1, 390 aa)
- CarB, Carbamoylphosphate synthase large subunit (COG0458; EC 6.3.5.5): G9V96_RS00300 (WP_168581249.1, 1120 aa)
- ArgF, Ornithine carbamoyltransferase (COG0078; EC 2.1.3.3): G9V96_RS09135 (WP_168582750.1, 333 aa)
- ArgG, Argininosuccinate synthase (COG0137; EC 6.3.4.5): G9V96_RS02825 (WP_168581682.1, 481 aa)
- ArgH, Argininosuccinate lyase (COG0165; EC 4.3.2.1): G9V96_RS14885 (WP_210424424.1, 479 aa)

Pathway or system: Arginine biosynthesis.
